Glutamine biosynthesis in Iamia majanohamensis DSM 19957

Genome GCF_028532485.1 (Actinomycetota); 6 of 6 orthologous groups present.

- GdhA, Glutamate dehydrogenase (COG0334; EC 1.4.1.2;EC 1.4.1.4): PO878_RS01090 (WP_272736837.1, 379 aa), PO878_RS20425 (WP_272736383.1, 441 aa)
- GlnA, Glutamine synthetase (COG0174; EC 6.3.1.2): PO878_RS10555 (WP_272738676.1, 458 aa), PO878_RS18835 (WP_272736081.1, 478 aa), PO878_RS18840 (WP_272736082.1, 335 aa), PO878_RS18845 (WP_272736083.1, 445 aa), PO878_RS21395 (WP_272736571.1, 453 aa)
- GltB1, Glutamate synthase domain 1 (COG0067; EC 1.4.1.13): PO878_RS11345 (WP_272734618.1, 1531 aa)
- GltB2, Glutamate synthase domain 2 (COG0069; EC 1.4.1.13): PO878_RS05315 (WP_272737659.1, 538 aa), PO878_RS11345 (WP_272734618.1, 1531 aa)
- GltB3, Glutamate synthase domain 3 (COG0070; EC 1.4.1.13): PO878_RS11345 (WP_272734618.1, 1531 aa)
- GltD, NADPH-dependent glutamate synthase small chain (COG0493; EC 1.4.1.13): PO878_RS11340 (WP_272734617.1, 483 aa)
